Glycosaminoglycan biosynthesis - chondroitin sulfate / dermatan sulfate in Pan troglodytes
Subsystem of Path2Models BMID000000141799, a genome-scale metabolic model of Pan troglodytes. It holds 8 reactions and 12 genes.
The model assigns no subsystems; reactions are grouped by the KEGG pathway of their KEGG reaction, so a group may be only a fragment of its pathway. Arrows are two-way because the pipeline did not curate directions.

- UDP + MNXM9291 <=> UDP-N-acetyl-alpha-D-galactosamine + MNXM9256 in the intracellular. MNXR59973_i (EC 2.4.1.175), encoded by CSGALNACT2 or CSGALNACT1 or LOC467777 or CHSY3 or CHPF.
- UDP + MNXM9256 <=> UDP-alpha-D-glucuronate(3-) + MNXM9285 in the intracellular. MNXR59972_i (EC 2.4.1.226), encoded by CHPF2 or LOC467777 or CHSY3 or CHPF.
- UDP + MNXM9285 <=> UDP-N-acetyl-alpha-D-galactosamine + 3-beta-D-Glucuronosyl-3-beta-D-galactosyl-4-beta-D-galactosyl-O-beta-D-xylosylprotein in the intracellular. MNXR59970_i (EC 2.4.1.174), encoded by CSGALNACT2 or CSGALNACT1.
- UDP + 3-beta-D-Glucuronosyl-3-beta-D-galactosyl-4-beta-D-galactosyl-O-beta-D-xylosylprotein <=> 3-beta-D-Galactosyl-4-beta-D-galactosyl-O-beta-D-xylosylprotein + UDP-alpha-D-glucuronate(3-) in the intracellular. UDPglucuronate:3-beta-D-galactosyl-4-beta-D-galactosyl-O-beta-D-xylosylprotein D-glucuronosyltransferase (EC 2.4.1.135), encoded by B3GAT3.
- UDP + 3-beta-D-Galactosyl-4-beta-D-galactosyl-O-beta-D-xylosylprotein <=> UDP-alpha-D-galactose + MNXM9277 in the intracellular. MNXR59969_i (EC 2.4.1.134), encoded by B3GALT6.
- UDP + MNXM9277 <=> UDP-alpha-D-galactose + D-Xylosylprotein in the intracellular. MNXR59968_i (EC 2.4.1.133), encoded by B4GALT7.
- H(+) + UDP + D-Xylosylprotein <=> UDP-alpha-D-xylose + Protein serine in the intracellular. MNXR59967_i (EC 2.4.2.26), encoded by XYLT1 or XYLT2.
- Chondroitin <=> Dermatan in the intracellular. Chondroitin-D-glucuronate 5-epimerase (EC 5.1.3.19), encoded by DSE.